Organism: Podarcis muralis. Proteins placed by automatic annotation (unreviewed entries).

Other members. Genes: PIGH (A0A670I1U0), PIGN (A0A670IBR0), PIGC (A0A670IGN0), PIGV (A0A670IPX6), PIGK (A0A670ITT0), PIGO (A0A670J8K6), PIGX (A0A670JEF5), PIGW (A0A670JN20), PIGS (A0A670JU40), ENSPMRG00000017392.1 (A0A670JVX8), PIGF (A0A670K8T6), PIGU (A0A670K955), PIGP (A0A670KC36), PIGL (A0A670KKX4)

Pathway: glycosylphosphatidylinositol-anchor biosynthesis (glycolipid biosynthesis) in Podarcis muralis.
